Siroheme biosynthesis in Thermoproteus tenax Kra 1

Class: Porphyrin-containing compound metabolism. Proteins placed by automatic annotation (unreviewed entries).

Other members. Genes: TTX_1556 (G4RKT7)
